Organism: Amycolatopsis umgeniensis. Proteins placed by automatic annotation (unreviewed entries).

Other members. Genes: HDA45_001161 (A0A841AXR9)

Pathway: L-phenylalanine degradation (amino-acid degradation) in Amycolatopsis umgeniensis.
